Fatty acid elongation - Ostrinia nubilalis (European corn borer)
KEGG pathway onu00062
Organism: Ostrinia nubilalis (European corn borer) (Eukaryotes > Animals > Insects > Lepidoptera)
Genes are placed on KEGG's reference pathway by orthology. The organism may not use every step.
Class: Metabolism > Lipid metabolism

## Fatty acid elongation in mitochondria (module M00085, complete in this genome)
1) Acyl-CoA + Acetyl-CoA => 3-Oxoacyl-CoA. Acyl-CoA + Acetyl-CoA <=> CoA + 3-Oxoacyl-CoA (R00391, EC 2.3.1.16). Catalysed by acetyl-CoA acyltransferase 2: 135079619, yip2 (135079804), 135079805; acetyl-CoA acyltransferase: Mtpbeta (135082794).
2) 3-Oxoacyl-CoA <=> (3S)-3-Hydroxyacyl-CoA. (3S)-3-Hydroxyacyl-CoA + NAD+ <=> 3-Oxoacyl-CoA + NADH + H+ (R01778, EC 1.1.1.211, 1.1.1.35). Catalysed by 3-hydroxyacyl-CoA dehydrogenase: 135078671, 3HCD (135078672); enoyl-CoA hydratase / long-chain 3-hydroxyacyl-CoA dehydrogenase: Mtpalpha (135087797).
3) (3S)-3-Hydroxyacyl-CoA <=> trans-2,3-Dehydroacyl-CoA. (3S)-3-Hydroxyacyl-CoA <=> trans-2,3-Dehydroacyl-CoA + H2O (R02685, EC 4.2.1.17). Catalysed by enoyl-CoA hydratase: Echs1 (135074398); enoyl-CoA hydratase / long-chain 3-hydroxyacyl-CoA dehydrogenase: Mtpalpha.
4) trans-2,3-Dehydroacyl-CoA => Acyl-CoA. Acyl-CoA + NADP+ <=> trans-2,3-Dehydroacyl-CoA + NADPH + H+ (R07162, EC 1.3.1.38). Catalysed by mitochondrial enoyl-[acyl-carrier protein] reductase / trans-2-enoyl-CoA reductase: 135078864.
5) From the substrate of step 1: Butanoyl-CoA + Acetyl-CoA => 3-Oxohexanoyl-CoA. Acetyl-CoA + Butanoyl-CoA <=> CoA + 3-Oxohexanoyl-CoA (R01177, EC 2.3.1.16). Catalysed by acetyl-CoA acyltransferase 2: 135079619, yip2, 135079805; acetyl-CoA acyltransferase: Mtpbeta.
6) 3-Oxohexanoyl-CoA <=> (S)-Hydroxyhexanoyl-CoA. (S)-Hydroxyhexanoyl-CoA + NAD+ <=> 3-Oxohexanoyl-CoA + NADH + H+ (R04748, EC 1.1.1.211, 1.1.1.35). Catalysed by 3-hydroxyacyl-CoA dehydrogenase: 135078671, 3HCD; enoyl-CoA hydratase / long-chain 3-hydroxyacyl-CoA dehydrogenase: Mtpalpha.
7) (S)-Hydroxyhexanoyl-CoA <=> trans-Hex-2-enoyl-CoA. (S)-Hydroxyhexanoyl-CoA <=> trans-Hex-2-enoyl-CoA + H2O (R04749, EC 4.2.1.17). Catalysed by enoyl-CoA hydratase: Echs1; enoyl-CoA hydratase / long-chain 3-hydroxyacyl-CoA dehydrogenase: Mtpalpha.
8) trans-Hex-2-enoyl-CoA => Hexanoyl-CoA. trans-Hex-2-enoyl-CoA + NADPH + H+ <=> Hexanoyl-CoA + NADP+ (R06985, EC 1.3.1.38). Catalysed by mitochondrial enoyl-[acyl-carrier protein] reductase / trans-2-enoyl-CoA reductase: 135078864.
9) Hexanoyl-CoA + Acetyl-CoA => 3-Oxooctanoyl-CoA. Hexanoyl-CoA + Acetyl-CoA <=> CoA + 3-Oxooctanoyl-CoA (R04747, EC 2.3.1.16). Catalysed by acetyl-CoA acyltransferase 2: 135079619, yip2, 135079805; acetyl-CoA acyltransferase: Mtpbeta.
10) 3-Oxooctanoyl-CoA <=> (S)-3-Hydroxyoctanoyl-CoA. (S)-3-Hydroxyoctanoyl-CoA + NAD+ <=> 3-Oxooctanoyl-CoA + NADH + H+ (R04745, EC 1.1.1.211, 1.1.1.35). Catalysed by 3-hydroxyacyl-CoA dehydrogenase: 135078671, 3HCD; enoyl-CoA hydratase / long-chain 3-hydroxyacyl-CoA dehydrogenase: Mtpalpha.
11) (S)-3-Hydroxyoctanoyl-CoA <=> trans-Oct-2-enoyl-CoA. (S)-3-Hydroxyoctanoyl-CoA <=> trans-Oct-2-enoyl-CoA + H2O (R04746, EC 4.2.1.17). Catalysed by enoyl-CoA hydratase: Echs1; enoyl-CoA hydratase / long-chain 3-hydroxyacyl-CoA dehydrogenase: Mtpalpha.
12) trans-Oct-2-enoyl-CoA => Octanoyl-CoA. Octanoyl-CoA + NADP+ <=> trans-Oct-2-enoyl-CoA + NADPH + H+ (R03776, EC 1.3.1.38). Catalysed by mitochondrial enoyl-[acyl-carrier protein] reductase / trans-2-enoyl-CoA reductase: 135078864.
13) Octanoyl-CoA + Acetyl-CoA => 3-Oxodecanoyl-CoA. Octanoyl-CoA + Acetyl-CoA <=> CoA + 3-Oxodecanoyl-CoA (R03778, EC 2.3.1.16). Catalysed by acetyl-CoA acyltransferase 2: 135079619, yip2, 135079805; acetyl-CoA acyltransferase: Mtpbeta.
14) 3-Oxodecanoyl-CoA <=> (S)-Hydroxydecanoyl-CoA. (S)-Hydroxydecanoyl-CoA + NAD+ <=> 3-Oxodecanoyl-CoA + NADH + H+ (R04743, EC 1.1.1.211, 1.1.1.35). Catalysed by 3-hydroxyacyl-CoA dehydrogenase: 135078671, 3HCD; enoyl-CoA hydratase / long-chain 3-hydroxyacyl-CoA dehydrogenase: Mtpalpha.
15) (S)-Hydroxydecanoyl-CoA <=> trans-Dec-2-enoyl-CoA. (S)-Hydroxydecanoyl-CoA <=> trans-Dec-2-enoyl-CoA + H2O (R04744, EC 4.2.1.17). Catalysed by enoyl-CoA hydratase: Echs1; enoyl-CoA hydratase / long-chain 3-hydroxyacyl-CoA dehydrogenase: Mtpalpha.
16) trans-Dec-2-enoyl-CoA => Decanoyl-CoA. Decanoyl-CoA + NADP+ <=> trans-Dec-2-enoyl-CoA + NADPH + H+ (R04753, EC 1.3.1.38). Catalysed by mitochondrial enoyl-[acyl-carrier protein] reductase / trans-2-enoyl-CoA reductase: 135078864.
17) Decanoyl-CoA + Acetyl-CoA => 3-Oxododecanoyl-CoA. Decanoyl-CoA + Acetyl-CoA <=> CoA + 3-Oxododecanoyl-CoA (R04742, EC 2.3.1.16). Catalysed by acetyl-CoA acyltransferase 2: 135079619, yip2, 135079805; acetyl-CoA acyltransferase: Mtpbeta.
18) 3-Oxododecanoyl-CoA <=> (S)-3-Hydroxydodecanoyl-CoA. (S)-3-Hydroxydodecanoyl-CoA + NAD+ <=> 3-Oxododecanoyl-CoA + NADH + H+ (R04741, EC 1.1.1.211, 1.1.1.35). Catalysed by 3-hydroxyacyl-CoA dehydrogenase: 135078671, 3HCD; enoyl-CoA hydratase / long-chain 3-hydroxyacyl-CoA dehydrogenase: Mtpalpha.
19) (S)-3-Hydroxydodecanoyl-CoA <=> 2-trans-Dodecenoyl-CoA. (S)-3-Hydroxydodecanoyl-CoA <=> 2-trans-Dodecenoyl-CoA + H2O (R04170, EC 4.2.1.17). Catalysed by enoyl-CoA hydratase: Echs1; enoyl-CoA hydratase / long-chain 3-hydroxyacyl-CoA dehydrogenase: Mtpalpha.
20) 2-trans-Dodecenoyl-CoA => Lauroyl-CoA. Lauroyl-CoA + NADP+ <=> 2-trans-Dodecenoyl-CoA + NADPH + H+ (R03856, EC 1.3.1.38). Catalysed by mitochondrial enoyl-[acyl-carrier protein] reductase / trans-2-enoyl-CoA reductase: 135078864.
21) Lauroyl-CoA + Acetyl-CoA => 3-Oxotetradecanoyl-CoA. Lauroyl-CoA + Acetyl-CoA <=> CoA + 3-Oxotetradecanoyl-CoA (R03858, EC 2.3.1.16). Catalysed by acetyl-CoA acyltransferase 2: 135079619, yip2, 135079805; acetyl-CoA acyltransferase: Mtpbeta.
22) 3-Oxotetradecanoyl-CoA <=> (S)-3-Hydroxytetradecanoyl-CoA. (S)-3-Hydroxytetradecanoyl-CoA + NAD+ <=> 3-Oxotetradecanoyl-CoA + NADH (R04739, EC 1.1.1.211, 1.1.1.35). Catalysed by 3-hydroxyacyl-CoA dehydrogenase: 135078671, 3HCD; enoyl-CoA hydratase / long-chain 3-hydroxyacyl-CoA dehydrogenase: Mtpalpha.
23) (S)-3-Hydroxytetradecanoyl-CoA <=> trans-Tetradec-2-enoyl-CoA. (S)-3-Hydroxytetradecanoyl-CoA <=> trans-Tetradec-2-enoyl-CoA + H2O (R04740, EC 4.2.1.17). Catalysed by enoyl-CoA hydratase: Echs1; enoyl-CoA hydratase / long-chain 3-hydroxyacyl-CoA dehydrogenase: Mtpalpha.
24) trans-Tetradec-2-enoyl-CoA => Tetradecanoyl-CoA. Tetradecanoyl-CoA + NADP+ <=> trans-Tetradec-2-enoyl-CoA + NADPH + H+ (R03989, EC 1.3.1.38). Catalysed by mitochondrial enoyl-[acyl-carrier protein] reductase / trans-2-enoyl-CoA reductase: 135078864.
25) Tetradecanoyl-CoA + Acetyl-CoA => 3-Oxopalmitoyl-CoA. Tetradecanoyl-CoA + Acetyl-CoA <=> CoA + 3-Oxopalmitoyl-CoA (R03991, EC 2.3.1.16). Catalysed by acetyl-CoA acyltransferase 2: 135079619, yip2, 135079805; acetyl-CoA acyltransferase: Mtpbeta.
26) 3-Oxopalmitoyl-CoA <=> (S)-3-Hydroxyhexadecanoyl-CoA. (S)-3-Hydroxyhexadecanoyl-CoA + NAD+ <=> 3-Oxopalmitoyl-CoA + NADH + H+ (R04737, EC 1.1.1.211, 1.1.1.35). Catalysed by 3-hydroxyacyl-CoA dehydrogenase: 135078671, 3HCD; enoyl-CoA hydratase / long-chain 3-hydroxyacyl-CoA dehydrogenase: Mtpalpha.
27) (S)-3-Hydroxyhexadecanoyl-CoA <=> trans-Hexadec-2-enoyl-CoA. (S)-3-Hydroxyhexadecanoyl-CoA <=> trans-Hexadec-2-enoyl-CoA + H2O (R04738, EC 4.2.1.17). Catalysed by enoyl-CoA hydratase: Echs1; enoyl-CoA hydratase / long-chain 3-hydroxyacyl-CoA dehydrogenase: Mtpalpha.
28) trans-Hexadec-2-enoyl-CoA => Palmitoyl-CoA. Palmitoyl-CoA + NADP+ <=> trans-Hexadec-2-enoyl-CoA + NADPH + H+ (R01278, EC 1.3.1.38). Catalysed by mitochondrial enoyl-[acyl-carrier protein] reductase / trans-2-enoyl-CoA reductase: 135078864.

## Further reactions
* Palmitoyl-CoA => Hexadecanoic acid. Palmitoyl-CoA + H2O <=> CoA + Hexadecanoic acid (R01274, EC 3.1.2.22). Catalysed by palmitoyl-protein thioesterase: Ppt1 (135077648), Ppt2 (135088058).
* Malonyl-CoA + Very-long-chain acyl-CoA => Very-long-chain 3-oxoacyl-CoA. Very-long-chain acyl-CoA + Malonyl-CoA <=> Very-long-chain 3-oxoacyl-CoA + CO2 + CoA (R10825, EC 2.3.1.199). Catalysed by elongation of very long chain fatty acids protein 6: Baldspot (135071256); elongation of very long chain fatty acids protein 4: 135071424, 135073401, 135077825, 135080667, 135088465; elongation of very long chain fatty acids protein 7: 135071107, 135071108, Elovl7 (135071109), 135080162, 135082330, 135088446, 135088459, sit (135088462), 135088464.
* Very-long-chain 3-oxoacyl-CoA => Very-long-chain (3R)-3-hydroxyacyl-CoA. Very-long-chain (3R)-3-hydroxyacyl-CoA + NADP+ <=> Very-long-chain 3-oxoacyl-CoA + NADPH + H+ (R10826, EC 1.1.1.330). Catalysed by 17beta-estradiol 17-dehydrogenase / very-long-chain 3-oxoacyl-CoA reductase: spidey (135082239).
* Very-long-chain (3R)-3-hydroxyacyl-CoA => Very-long-chain trans-2,3-dehydroacyl-CoA. Very-long-chain (3R)-3-hydroxyacyl-CoA <=> Very-long-chain trans-2,3-dehydroacyl-CoA + H2O (R10827, EC 4.2.1.134). Catalysed by very-long-chain (3R)-3-hydroxyacyl-CoA dehydratase: Hacd2 (135079268), Hacd1 (135082246), 135088468.
* Very-long-chain trans-2,3-dehydroacyl-CoA => Long-chain acyl-CoA. Very-long-chain acyl-CoA + NADP+ <=> Very-long-chain trans-2,3-dehydroacyl-CoA + NADPH + H+ (R10828, EC 1.3.1.93). Catalysed by very-long-chain enoyl-CoA reductase: Sc2 (135071937).

## Modules complete in this genome
* Fatty acid elongation in endoplasmic reticulum (M00415)
* Fatty acid elongation in mitochondria (M00085)
